Isoleucine, leucine, valine biosynthesis in Singulisphaera acidiphila DSM 18658

Genome GCF_000242455.2 (Planctomycetota); 10 of 11 orthologous groups present.

- IlvA, Threonine deaminase (COG1171; EC 4.3.1.19): SINAC_RS04795 (WP_015244560.1, 332 aa), SINAC_RS04930 (WP_015244588.1, 526 aa), SINAC_RS21270 (WP_015247661.1, 319 aa), SINAC_RS36925 (WP_015250639.1, 335 aa)
  L-threonine = 2-oxobutanoate + NH4(+)
- IlvB, Acetolactate synthase large subunit (COG0028; EC 2.2.1.6): SINAC_RS07730 (WP_015245127.1, 589 aa), SINAC_RS11170 (WP_015245743.1, 621 aa), SINAC_RS19325 (WP_015247291.1, 603 aa), SINAC_RS30805 (WP_015249462.1, 575 aa), SINAC_RS31320 (WP_015249559.1, 528 aa)
  2 pyruvate + H(+) = (2S)-2-acetolactate + CO2
- IlvH, Acetolactate synthase small subunit (COG0440; EC 2.2.1.6): SINAC_RS24445 (WP_015248243.1, 184 aa)
  2 pyruvate + H(+) = (2S)-2-acetolactate + CO2
- IlvC, Ketol-acid reductoisomerase (COG0059; EC 1.1.1.86): SINAC_RS24440 (WP_015248242.1, 334 aa)
  (1) (2R)-2,3-dihydroxy-3-methylbutanoate + NADP(+) = (2S)-2-acetolactate + NADPH + H(+). (2) (2R,3R)-2,3-dihydroxy-3-methylpentanoate + NADP(+) = (S)-2-ethyl-2-hydroxy-3-oxobutanoate + NADPH + H(+)
- IlvD, Dihydroxyacid dehydratase (COG0129; EC 4.2.1.9): SINAC_RS30315 (WP_015249373.1, 645 aa), SINAC_RS30880 (WP_015249478.1, 674 aa)
  (2R)-2,3-dihydroxy-3-methylbutanoate = 3-methyl-2-oxobutanoate + H2O
- LeuA, Isopropylmalate synthase (COG0119; EC 2.3.3.13): SINAC_RS29695 (WP_015249255.1, 531 aa), SINAC_RS35655 (WP_015250393.1, 523 aa)
  3-methyl-2-oxobutanoate + acetyl-CoA + H2O = (2S)-2-isopropylmalate + CoA + H(+)
- LeuC, 3-isopropylmalate dehydratase large subunit (COG0065; EC 4.2.1.33): SINAC_RS18340 (WP_015247110.1, 467 aa)
  (2R,3S)-3-isopropylmalate = (2S)-2-isopropylmalate
- LeuD, 3-isopropylmalate dehydratase small subunit (COG0066; EC 4.2.1.33): SINAC_RS18335 (WP_015247109.1, 222 aa)
  (2R,3S)-3-isopropylmalate = (2S)-2-isopropylmalate
- IlvE, Branched-chain amino acid aminotransferase (COG0115; EC 2.6.1.42): SINAC_RS07225 (WP_015245025.1, 290 aa), SINAC_RS24635 (WP_015248280.1, 287 aa), SINAC_RS25745 (WP_015248498.1, 300 aa), SINAC_RS30960 (WP_015249488.1, 278 aa)
  L-leucine + 2-oxoglutarate = 4-methyl-2-oxopentanoate + L-glutamate
- AspB, Alanine aminotransferase (COG0436; EC 2.6.1.2): SINAC_RS02815 (WP_015244189.1, 450 aa), SINAC_RS06800 (WP_015244945.1, 398 aa), SINAC_RS16195 (WP_015246713.1, 376 aa), SINAC_RS17685 (WP_015246992.1, 420 aa), SINAC_RS26975 (WP_015248740.1, 390 aa), SINAC_RS31675 (WP_015249630.1, 411 aa)
  L-alanine + 2-oxoglutarate = pyruvate + L-glutamate
Not found in this genome: TyrB (COG1448)
